Gluconeogenesis in Microbacterium hominis

Class: Carbohydrate biosynthesis. Proteins placed by automatic annotation (unreviewed entries).

Member: phosphoenolpyruvate carboxykinase (GTP) (EC 4.1.1.32). Genes: pckG (RM52_05440, A0A0B4CB68), pckG (HQM25_12510, A0A7D4PN81)
  oxaloacetate + GTP = phosphoenolpyruvate + GDP + CO2 [RHEA:10388]
Member: fructose-bisphosphatase (EC 3.1.3.11). Genes: glpX (RM52_02510, A0A0B4E157), glpX (HQM25_06595, A0A7D4PU99)
  beta-D-fructose 1,6-bisphosphate + H2O = beta-D-fructose 6-phosphate + phosphate [RHEA:11064]
Member: pyruvate, water dikinase (EC 2.7.9.2). Genes: RM52_11595 (A0A0B4CKV8), ppsA (HQM25_14570, A0A7D4TPL4)
  pyruvate + ATP + H2O = phosphoenolpyruvate + AMP + phosphate + 2 H(+) [RHEA:11364]
Member: glucose-6-phosphate isomerase (EC 5.3.1.9). Genes: pgi (RM52_04645, A0A0B4CD18), pgi (HQM25_01485, A0A7D4UHL7)
  alpha-D-glucose 6-phosphate = beta-D-fructose 6-phosphate [RHEA:11816]
Member: triose-phosphate isomerase (EC 5.3.1.1). Genes: tpiA (RM52_10655, A0A0B4CZH7), HQM25_15595 (A0A7D4Q322), tpiA (HQM25_09690, A0A7D4U7Z4)
  D-glyceraldehyde 3-phosphate = dihydroxyacetone phosphate [RHEA:18585]
Member: pyruvate carboxylase (EC 6.4.1.1). Genes: HQM25_10110 (A0A7D4UHR0)
  hydrogencarbonate + pyruvate + ATP = oxaloacetate + ADP + phosphate + H(+) [RHEA:20844]
